DUMP biosynthesis in Malurus elegans

Class: Pyrimidine metabolism. Proteins placed by automatic annotation (unreviewed entries).

Sub-pathway: dUMP from dCTP (dUTP route)
Step 2 of 2: dUTP diphosphatase (EC 3.6.1.23). Genes: Dut (MALELE_R10211, A0A7K6H1K4)
  dUTP + H2O = dUMP + diphosphate + H(+) [RHEA:10248]
